A KEGG organism pathway
Organism: Centruroides vittatus (striped bark scorpion) (Eukaryotes > Animals > other Arthropods > Chelicerates)
Genes are placed on KEGG's reference pathway by orthology. The organism may not use every step.
Only part of this genome's gene assignments is listed here.

[Interactions and regulation (reference wiring, genes placed by orthology)]
* 136971021 [PEX1] is linked to Pex6 (relation type not given).
* 136975046 [PEX7] is linked to 136976905 [PEX5] (relation type not given).
* 136976905 [PEX5] is linked to Pex14 (relation type not given).
* Pex13 is linked to Pex14 (relation type not given).

[Genes]
* Idh (136987165): isocitrate dehydrogenase [K00031; EC 1.1.1.42]
* 136988473: isocitrate dehydrogenase [K00031; EC 1.1.1.42]
* 136974189: peroxisomal acyl-coenzyme A oxidase 3-like [K00232; EC 1.3.3.6]
* 136970470: D-aspartate oxidase [K00272; EC 1.4.3.1]
* Daao2 (136989798): D-amino-acid oxidase [K00273; EC 1.4.3.3]
* 136980167: sarcosine oxidase / L-pipecolate oxidase [K00306; EC 1.5.3.1, 1.5.3.7]
* 136976006: carnitine O-acetyltransferase-like [K00624; EC 2.3.1.7]
* Gnpat (136975131): glyceronephosphate O-acyltransferase [K00649; EC 2.3.1.42]
* Agps (136973181): alkyldihydroxyacetonephosphate synthase [K00803; EC 2.5.1.26]
* 136981558: alkyldihydroxyacetonephosphate synthase [K00803; EC 2.5.1.26]
* Agxt (136976991): alanine-glyoxylate transaminase / serine-glyoxylate transaminase / serine-pyruvate transaminase [K00830; EC 2.6.1.44, 2.6.1.45, 2.6.1.51]
* 136980298: mevalonate kinase [K00869; EC 2.7.1.36]
* 136986652: malonyl-CoA decarboxylase [K01578; EC 4.1.1.9]
* Hmgcl (136986398): hydroxymethylglutaryl-CoA lyase [K01640; EC 4.1.3.4]
* Amacr (136974536): alpha-methylacyl-CoA racemase [K01796; EC 5.1.99.4]
* Cat (136976630): catalase [K03781; EC 1.11.1.6]
* 136972915: superoxide dismutase, Fe-Mn family [K04564; EC 1.15.1.1]
* Sod2 (136984579): superoxide dismutase, Fe-Mn family [K04564; EC 1.15.1.1]
* Sod1 (136982122): superoxide dismutase, Cu-Zn family [K04565; EC 1.15.1.1]
* 136990747: superoxide dismutase, Cu-Zn family [K04565; EC 1.15.1.1]
* Abcd1 (136974371): (RefSeq) ATP-binding cassette sub-family D member 2 [K05676; EC 7.6.2.4]
* Abcd3 (136973036): (RefSeq) ATP-binding cassette sub-family D member 3 [K05677; EC 7.6.2.4]
* 136988747: lysosomal cobalamin transporter ABCD4-like [K05678; EC 7.6.2.8]
* CROT (136985270): carnitine O-octanoyltransferase [K05940; EC 2.3.1.137]
* Pex2 (136982355): peroxin-2 [K06664; EC 2.3.2.27, 2.3.2.36]
* 136971699: peroxisomal trans-2-enoyl-CoA reductase [K07753; EC 1.3.1.38]
* 136973089: sterol carrier protein 2 [K08764; EC 2.3.1.176]
* 136975099: dehydrogenase/reductase SDR family member 4 [K11147; EC 1.1.-.-]
* Prx5 (136978562): peroxiredoxin 5 [K11187; EC 1.11.1.24]
* Hao (136968816): (S)-2-hydroxy-acid oxidase [K11517; EC 1.1.3.15]
* Hacl (136976171): 2-hydroxyacyl-CoA lyase [K12261; EC 4.1.2.63]
* Mfe2 (136976396): (3R)-3-hydroxyacyl-CoA dehydrogenase / 3a,7a,12a-trihydroxy-5b-cholest-24-enoyl-CoA hydratase / enoyl-CoA hydratase 2 [K12405; EC 1.1.1.-, 4.2.1.107, 4.2.1.119]
* 136980184: Delta3-Delta2-enoyl-CoA isomerase [K13239; EC 5.3.3.8]
* 136983841: nitric-oxide synthase, inducible [K13241; EC 1.14.13.39]
* Pmvk (136984457): phosphomevalonate kinase [K13273; EC 2.7.4.2]
* 136969105: glutathione S-transferase kappa 1 [K13299; EC 2.5.1.18]
* Pex16 (136986843): peroxin-16 [K13335]
* Pex3 (136978242): peroxin-3 [K13336]
* Pex19 (136977396): peroxin-19 [K13337]
* 136971021: peroxin-1 [K13338; EC 3.6.4.-]
* Pex6 (136982368): peroxin-6 [K13339; EC 3.6.4.-]
* 136975046: peroxin-7 [K13341]
* 136976905: peroxin-5 [K13342]
* Pex14 (136982504): peroxin-14 [K13343]
* Pex13 (136970443): peroxin-13 [K13344]
* Pex12 (136974022): peroxin-12 [K13345]
* 136973360: peroxin-10 [K13346; EC 2.3.2.27]
* 136978868: Mpv17-like protein [K13349]
* Pex11ab (136984286): (RefSeq) peroxisomal membrane protein 11B [K13352]
* PMP34 (136971424): (RefSeq) peroxisomal membrane protein PMP34 [K13354]

This pathway is Peroxisome - Centruroides vittatus (striped bark scorpion).
KEGG pathway cvs04146
Class: Cellular Processes > Transport and catabolism

Peroxisomes are essential organelles that play a key role in redox signalling and lipid homeostasis. They contribute to many crucial metabolic processes such as fatty acid oxidation, biosynthesis of ether lipids and free radical detoxification. The biogenesis of peroxisomes starts with the early peroxins PEX3, PEX16 and PEX19 and proceeds via several steps. The import of membrane proteins into peroxisomes needs PEX19 for recognition, targeting and insertion via docking at PEX3. Matrix proteins in the cytosol are recognized by peroxisomal targeting signals (PTS) and transported to the docking complex at the peroxisomal membrane. Peroxisomes' deficiencies lead to severe and often fatal inherited peroxisomal disorders (PD). PDs are usually classified in two groups. The first group is disorders of peroxisome biogenesis which include Zellweger syndrome, and the second group is single peroxisomal enzyme deficiencies.
